Organism: Bermanella marisrubri RED65, genome GCF_012295615.1 (Gammaproteobacteria); 7 of 37 orthologous groups of one pathway present.

- FlgN, Flagellar biosynthesis/type III secretory pathway chaperone FlgN (COG3418): HF888_RS12175 (WP_007016110.1, 161 aa)
- MltE, Lytic murein transglycosylase or regulatory protein (may contain LysM/invasin domain), includes type III secretion system proteins IagB/IpgF/YsaH (COG0741): HF888_RS06035 (WP_007016373.1, 396 aa), HF888_RS07635 (WP_007017735.1, 651 aa), HF888_RS08360 (WP_007016854.1, 526 aa), HF888_RS08555 (WP_007016894.1, 199 aa), HF888_RS11620 (WP_040297329.1, 355 aa), HF888_RS16305 (WP_007019389.1, 144 aa)
- SctL, Flagellar biosynthesis/Type III secretion system stator protein FliH/YscL/OrgB/HrpE, SctL family (COG1317): HF888_RS11985 (WP_007016148.1, 351 aa)
- SctN, Flagellar biosynthesis/Type III secretion system ATPase FliI/YscN/InvC/EscN, SctN family (COG1157): HF888_RS11980 (WP_243469345.1, 462 aa)
- SctQ, Flagellar biosynthesis/Type III secretion system protein FliN/YscQ/SpaO/HrcQ, SctQ family (COG1886): HF888_RS11900 (WP_007016165.1, 185 aa)
- YlqH, Type III secretion system substrate exporter, FlhB-like (COG2257): HF888_RS05400 (WP_007016319.1, 93 aa)
- YopM, Type III secretion system effector YopM, contains leucine-rich repeats (COG4886): HF888_RS07290 (WP_165837031.1, 494 aa), HF888_RS07295 (WP_007017666.1, 441 aa)
Not found in this genome: LcrH (COG6021), LcrQ (COG6030), SctA (COG6009), SctB (COG6010), SctD (COG6011), SctE (COG5613), SctF (COG6012), SctG (COG3126), SctI (COG6013), SctJ (COG4669), SctK (COG6014), SctO (COG6015), SctP (COG6016), SctR (COG4790), SctS (COG4794), SctT (COG4791), SctU (COG4792), SctV (COG4789), SctW (COG6017), SycN (COG6023), TyeA (COG6024), YopE (COG6025), YopH (COG5599), YopP (COG6026), YopR (COG6028), YopT (COG6029), YscB (COG6020), YscE (COG6019), YscG (COG6018), YscX (COG6022)

Pathway or system: Type III secretion system.
